UDP-alpha-D-glucuronate biosynthesis in Absicoccus porci

Class: Nucleotide-sugar biosynthesis. Proteins placed by automatic annotation (unreviewed entries).

Sub-pathway: UDP-alpha-D-glucuronate from UDP-alpha-D-glucose
Step 1 of 1: UDP-glucose 6-dehydrogenase (EC 1.1.1.22). Genes: EDX97_00210 (A0A3N0I1Z2)
  UDP-alpha-D-glucose + 2 NAD(+) + H2O = UDP-alpha-D-glucuronate + 2 NADH + 3 H(+) [RHEA:23596]
